Peptidyl-diphthamide biosynthesis in Hanseniaspora osmophila

Class: Protein modification. Proteins placed by automatic annotation (unreviewed entries).

Member: 2-(3-amino-3-carboxypropyl)histidine synthase (EC 2.5.1.108). Genes: AWRI3579_g840 (A0A1E5RNE0)
  L-histidyl-[translation elongation factor 2] + S-adenosyl-L-methionine = 2-[(3S)-amino-3-carboxypropyl]-L-histidyl-[translation elongation factor 2] + S-methyl-5'-thioadenosine + H(+) [RHEA:36783]
Member: diphthine methyl ester synthase (EC 2.1.1.314). Genes: AWRI3579_g156 (A0A1E5RZP4)
  2-[(3S)-amino-3-carboxypropyl]-L-histidyl-[translation elongation factor 2] + 4 S-adenosyl-L-methionine = diphthine methyl ester-[translation elongation factor 2] + 4 S-adenosyl-L-homocysteine + 3 H(+) [RHEA:42652]
Member. Genes: AWRI3579_g2999 (A0A1E5RA15)
  2 [3Fe-4S](0)-[protein] + 2 Fe(2+)-[Dph3] + NADH = 2 [4Fe-4S](1+)-[protein] + 2 [Dph3] + NAD(+) + H(+) [RHEA:71239]
  [3Fe-4S](1+)-[protein] + Fe(2+)-[Dph3] = [3Fe-4S](0)-[protein] + Fe(3+)-[Dph3] [RHEA:71235]
Other members. Genes: AWRI3579_g1552 (A0A1E5RGF3), AWRI3579_g1215 (A0A1E5RH85)
